One subsystem of EMBL GEMs Deinococcus indicus DR1, a genome-scale metabolic model of Deinococcus indicus DR1: 8 reactions and 7 genes.
The model file names no subsystems; reactions are grouped by the subsystem or pathway that their identifiers have in BiGG, VMH, KEGG or MetaCyc, so a group may be only a fragment of its pathway.

- FADH2 + O2 + 4-Hydroxyphenylacetate -> FAD + H2O + 3-4-Dihydroxyphenylacetate in the cytosol. 4 hydroxyphenylacetate 3 monooxygenase FADH2 (EC 1.14.14.9), encoded by WP_088246847.1 or WP_088250473.1.
- O2 + 3-4-Dihydroxyphenylacetate -> H+ + 2-Hydroxy-5-carboxymethylmuconate-Semialdehyde in the cytosol. 3 4 dihydroxyphenylacetate 2 3 dioxygenase (EC 1.13.11.15), no gene assigned.
- H2O + NAD+ + 2-Hydroxy-5-carboxymethylmuconate-Semialdehyde -> 2 H+ + NADH + 5-Carboxymethyl-2-hydroxymuconate in the cytosol. 4 carboxy 2 hydroxymuconate 6 semialdehyde dehydrogenase (EC 1.2.1.60), encoded by WP_088246849.1.
- 5-Carboxymethyl-2-hydroxymuconate -> 5-Carboxy-2-oxohept-3-enedioate in the cytosol. 5 carboxymethyl 2 hydroxymuconate delta isomerase (EC 5.3.3.10), encoded by WP_088246844.1.
- H+ + 5-Carboxy-2-oxohept-3-enedioate -> CO2 + 2-Hydroxyhepta-2-4-dienedioate in the cytosol. 5 carboxy 2 oxohept 3 enedioate decarboxylation, encoded by WP_088246845.1.
- H2O + 2-Hydroxyhepta-2-4-dienedioate -> 4-Hydroxy-2-ketopimelate in the cytosol. 2hh24dd hydratase, encoded by WP_088246843.1.
- 4-Hydroxy-2-ketopimelate -> Pyruvate + Succinic semialdehyde in the cytosol. 4h2kpi Lyase (EC 4.1.2.52), encoded by WP_088246842.1.
- H+ + NADH + O2 + 4-Hydroxyphenylacetate -> H2O + NAD+ + 3-4-Dihydroxyphenylacetate in the cytosol. 4 hydroxyphenylacetate 3 monooxygenase nadh (EC 1.14.14.9), encoded by WP_088246847.1 or WP_088250473.1.

Subsystem: 4 hydroxyphenylacetate catabolism